Organism: Bifidobacterium minimum. Proteins placed by automatic annotation (unreviewed entries).

Sub-pathway: glycine from L-serine
Step 1 of 1: glycine hydroxymethyltransferase (EC 2.1.2.1). Genes: glyA (BMIN_0740, A0A087BPS4)
  (6R)-5,10-methylene-5,6,7,8-tetrahydrofolate + glycine + H2O = (6S)-5,6,7,8-tetrahydrofolate + L-serine [RHEA:15481]

Pathway: glycine biosynthesis (amino-acid biosynthesis) in Bifidobacterium minimum.
